# Escherichia coli CFSAN061766

Carbohydrate-active enzymes of this genome, by CAZy family (locus or protein name [GenBank protein]).
Taxonomy ID: 562
Lineage: cellular organisms; Bacteria; Pseudomonadati; Pseudomonadota; Gammaproteobacteria; Enterobacterales; Enterobacteriaceae; Escherichia
Glycoside Hydrolases (GH) in 46 proteins; GlycosylTransferases (GT) in 41 proteins; Carbohydrate Esterases (CE) in 5 proteins; Carbohydrate-Binding Modules (CBM) in 8 proteins

GH1 (4): CEG05_04205 [QEF00125.1]; CEG05_11690 [QEF01484.1]; CEG05_05310 [QEF00321.1]; CEG05_23065 [QEF03547.1]
GH2 (3): CEG05_17960 [QEF02631.1]; CEG05_03200 (EbgA) [QEE99936.1]; CEG05_11120 (UidA) [QEF01381.1]
GH3 (2): CEG05_08070 (BglX) [QEF00824.1]; CEG05_13910 (NagZ) [QEF01887.1]
GH4 (2): CEG05_10505 [QEF01270.1]; CEG05_21050 (MelA) [QEF03191.1]
GH8 (1): CEG05_00950 (BcsZ) [QEE99513.1]
GH13 (4): CEG05_00710 (MalS) [QEE99472.1]; CEG05_12660 [QEF01664.1]; CEG05_20435 (TreC) [QEF03076.1]; CEG05_09520 (AmyA) [QEF01085.1]
GH23 (4): CEG05_13570 (EmtA) [QEF01822.1]; CEG05_05950 (MltF) [QEF00432.1]; CEG05_03815 (MltC) [QEF03590.1]; CEG05_19640 (SltY) [QEF02937.1]
GH23+CBM50+CBM50 (1): CEG05_18515 (MltD) [QEF02732.1]
GH24 (3): CEG05_13080 [QEF01740.1]; CEG05_11475 [QEF01444.1]; CEG05_15745 [QEF02234.1]
GH25 (1): CEG05_08220 [QEF00853.1]
GH31 (1): CEG05_00245 (YicI) [QEE99387.1]
GH32 (1): CEG05_06970 [QEF00620.1]
GH37 (2): CEG05_01010 (TreF) [QEE99525.1]; CEG05_13550 [QEF01818.1]
GH38 (1): CEG05_16135 (MngB) [QEF02299.1]
GH63 (1): CEG05_03180 [QEE99932.1]
GH65 (1): CEG05_12625 (YcjT) [QEF01657.1]
GH73 (1): CEG05_14035 (FlgJ) [QEF01912.1]
GH77 (1): CEG05_01560 (MalQ) [QEE99624.1]
GH102 (1): CEG05_04755 (MltA) [QEF00218.1]
GH103 (1): CEG05_05385 (MltB) [QEF00336.1]
GH104 (1): CEG05_08390 [QEF00887.1]
GH186 (2): CEG05_14195 (MdoG) [QEF03679.1]; CEG05_12260 [QEF01586.1]
GHnc (3): CEG05_04535 [QEF00180.1]; CEG05_00715 [QEE99473.1]; CEG05_13960 (YceG) [QEF01897.1]
GT2 (10): CEG05_14315 (PgaC) [QEF01962.1]; CEG05_08935 [QEF00981.1]; CEG05_17880 [QEF02617.1]; CEG05_08930 [QEF00980.1]; CEG05_08845 (WcaE) [QEF00964.1]; CEG05_07515 (ArnC) [QEF00722.1]; CEG05_00940 (BcsA) [QEE99511.1]; CEG05_14190 (MdoH) [QEF01942.1]; CEG05_00440 (WaaH) [QEE99425.1]; CEG05_08825 (WcaA) [QEF00960.1]
GT4 (5): CEG05_00375 [QEE99412.1]; CEG05_20245 [QEF03042.1]; CEG05_08900 (WcaL) [QEF00974.1]; CEG05_00400 [QEE99417.1]; CEG05_08870 (WcaI) [QEF00968.1]
GT5 (1): CEG05_01485 (GlgA) [QEE99611.1]
GT8 (2): CEG05_00395 [QEE99416.1]; CEG05_00385 (WaaO) [QEE99414.1]
GT9 (3): CEG05_00410 (RfaC) [QEE99419.1]; CEG05_00415 (RfaF) [QEE99420.1]; CEG05_00370 (RfaQ) [QEE99411.1]
GT19 (1): CEG05_18675 (LpxB) [QEF02758.1]
GT20 (1): CEG05_09685 (OtsA) [QEF01113.1]
GT26 (1): CEG05_22680 (RffM) [QEF03479.1]
GT28 (1): CEG05_19125 (MurG) [QEF02844.1]
GT30 (1): CEG05_00365 [QEE99410.1]
GT35 (2): CEG05_01490 [QEE99612.1]; CEG05_01555 (MalP) [QEE99623.1]
GT51 (4): CEG05_06145 (PbpC) [QEF00470.1]; CEG05_02500 (MtgA) [QEE99802.1]; CEG05_01660 (MrcA) [QEE99644.1]; CEG05_18835 (MrcB) [QEF02788.1]
GT56 (1): CEG05_22690 (RffT) [QEF03481.1]
GT83 (1): CEG05_07500 (ArnT) [QEF00719.1]
GT119 (2): CEG05_16620 (MrdB) [QEF02380.1]; CEG05_19130 (FtsW) [QEF02845.1]
GT120 (1): CEG05_22685 (WzyE) [QEF03480.1]
GT121 (1): CEG05_00405 (RfaL) [QEE99418.1]
GTnc (3): CEG05_08915 [QEF00977.1]; CEG05_08835 (WcaC) [QEF00962.1]; CEG05_17000 (NrfB) [QEF02452.1]
CE4+GH153 (1): CEG05_14310 (PgaB) [QEF01961.1]
CE8 (1): CEG05_15930 [QEF02267.1]
CE9 (2): CEG05_16420 (NagA) [QEF02348.1]; CEG05_02880 (NagA) [QEE99874.1]
CE11 (1): CEG05_19095 (LpxC) [QEF02838.1]
CBM34+GH13 (1): CEG05_17700 (MalZ) [QEF02585.1]
CBM48+GH13 (2): CEG05_01470 (GlgB) [QEE99608.1]; CEG05_01475 (GlgX) [QEE99609.1]
CBM50 (4): CEG05_09880 (MepM) [QEF01150.1]; CEG05_05140 (NlpD) [QEF00289.1]; CEG05_04390 [QEF00159.1]; CEG05_05565 (KbP) [QEF00367.1]